Pathway: map04900 - Coccidioides immitis
KEGG pathway cim04900
Organism: Coccidioides immitis (Eukaryotes > Fungi > Ascomycetes > Eurotiomycetes)
Projected from a reference pathway through KEGG orthologs, so not all of it need apply to this organism.

Genes
  CIMG_06720: triglyceride lipase-cholesterol esterase [K01052; EC 3.1.1.13]
  CIMG_10588: alpha/beta hydrolase [K01054; EC 3.1.1.23]
  CIMG_06516: GTP cyclohydrolase I [K01495; EC 3.5.4.16]
  CIMG_08453: aromatic-L-amino acid decarboxylase [K01593; EC 4.1.1.28, 4.1.1.105]
  CIMG_02613: CMGC/GSK protein kinase [K03083; EC 2.7.11.26]
  CIMG_02269: hsp75-like protein [K03283]
  CIMG_02494: hsp70-like protein [K03283]
  CIMG_04729: hsp90-like protein [K04079]
  CIMG_01715: CMGC/MAPK protein kinase [K04371; EC 2.7.11.24]
  CIMG_09237: guanine nucleotide-binding protein subunit beta [K04536]
  CIMG_05912: guanine nucleotide-binding protein alpha-3 subunit [K04630]
  CIMG_06818: guanine nucleotide-binding protein subunit alpha [K04630]
  CIMG_04528: histone deacetylase RPD3 [K06067; EC 3.5.1.98]
  CIMG_04365: phosphatidylinositol 3-kinase tor2 [K07203; EC 2.7.11.1]
  CIMG_06928: tubulin beta chain [K07375]
  CIMG_04250: mediator for RNA polymerase II transcription subunit 14 [K15156]
